Organism: Manihot esculenta. PlantSEED functional roles with their genes and reactions; genes were assigned by protein similarity to curated Arabidopsis enzymes.

Choline kinase (EC 2.7.1.32)
  genes: cassava4.1_010746m, cassava4.1_009154m
  ATP + Choline <=> ADP + H+ + Phosphocholine
Cholinephosphate cytidylyltransferase (EC 2.7.7.15)
  genes: cassava4.1_029197m
  CTP + H+ + Phosphocholine <=> PPi + CDPcholine
Diacylglycerol cholinephosphotransferase (EC 2.7.8.2)
  genes: cassava4.1_009075m, cassava4.1_008909m
  CDPcholine + 1,2-Diacyl-sn-glycerol <=> CMP + H+ + Lecithin
Phosphoethanolamine N-methyltransferase (EC 2.1.1.103)
  genes: cassava4.1_005801m, cassava4.1_007104m
  S-Adenosyl-L-methionine + Phosphoethanolamine <=> S-Adenosyl-homocysteine + H+ + N-Methylethanolamine phosphate
  S-Adenosyl-homocysteine + H+ + Phosphocholine => S-Adenosyl-L-methionine + Phosphodimethylethanolamine
  S-Adenosyl-L-methionine + N-Methylethanolamine phosphate <=> S-Adenosyl-homocysteine + H+ + Phosphodimethylethanolamine
Phosphatidyl-N-methylethanolamine N-methyltransferase (EC 2.1.1.71)
  genes: cassava4.1_017903m
  S-Adenosyl-L-methionine + CPD-160 <=> S-Adenosyl-homocysteine + H+ + Lecithin
  S-Adenosyl-L-methionine + CPD-405 <=> S-Adenosyl-homocysteine + H+ + CPD-160

PlantSEED subsystem: Phosphatidylcholine biosynthesis.
Class: Lipids
MetaCyc pathways covered: phosphatidylcholine biosynthesis I; phosphatidylcholine biosynthesis II; phosphatidylcholine biosynthesis III; phosphatidylcholine biosynthesis IV